MapMan bin: Cellular respiration > oxidative phosphorylation > ATP synthase complex > peripheral MF1 subcomplex
Species: Oropetium thomaeum
Database: MapMan bin assignment (PLAZA 5.0)
Identifier: 2.4.6.2
Parent bin: Cellular respiration > oxidative phosphorylation > ATP synthase complex
Child terms with annotated genes: Cellular respiration > oxidative phosphorylation > ATP synthase complex > peripheral MF1 subcomplex > subunit alpha (1); Cellular respiration > oxidative phosphorylation > ATP synthase complex > peripheral MF1 subcomplex > subunit beta (3); Cellular respiration > oxidative phosphorylation > ATP synthase complex > peripheral MF1 subcomplex > subunit gamma (1); Cellular respiration > oxidative phosphorylation > ATP synthase complex > peripheral MF1 subcomplex > subunit delta/OSCP (2); Cellular respiration > oxidative phosphorylation > ATP synthase complex > peripheral MF1 subcomplex > subunit delta_ (1); Cellular respiration > oxidative phosphorylation > ATP synthase complex > peripheral MF1 subcomplex > subunit epsilon (1)

Cellular respiration > oxidative phosphorylation > ATP synthase complex > peripheral MF1 subcomplex > subunit alpha (1):
Ot_Un164_gn40403

Cellular respiration > oxidative phosphorylation > ATP synthase complex > peripheral MF1 subcomplex > subunit beta (3):
Ot_Chr3_g11563, Ot_Chr3_g06962, Ot_Chr5_g03961

Cellular respiration > oxidative phosphorylation > ATP synthase complex > peripheral MF1 subcomplex > subunit gamma (1):
Ot_Chr1_gn30835

Cellular respiration > oxidative phosphorylation > ATP synthase complex > peripheral MF1 subcomplex > subunit delta/OSCP (2):
Ot_Chr1_g19277, Ot_Chr7_g22528

Cellular respiration > oxidative phosphorylation > ATP synthase complex > peripheral MF1 subcomplex > subunit delta_ (1):
Ot_Chr7_g13380

Cellular respiration > oxidative phosphorylation > ATP synthase complex > peripheral MF1 subcomplex > subunit epsilon (1):
Ot_Chr4_g01158
